Tricarboxylic acid cycle in Sodalis praecaptivus

Class: Carbohydrate metabolism. Proteins placed by automatic annotation (unreviewed entries).

Sub-pathway: succinate from succinyl-CoA (ligase route)
Step 1 of 1: succinate--CoA ligase (ADP-forming) (EC 6.2.1.5); succinate--CoA ligase (GDP-forming) (EC 6.2.1.4). Genes: sucD (Sant_2768, W0HVJ0), sucC (Sant_2769, W0I001)
  succinate + ATP + CoA = succinyl-CoA + ADP + phosphate [RHEA:17661]
  GTP + succinate + CoA = succinyl-CoA + GDP + phosphate [RHEA:22120]

Sub-pathway: fumarate from succinate (eukaryal route)
Step 1 of 1: succinate dehydrogenase (EC 1.3.5.1). Genes: sdhA (Sant_2773, W0HVJ6)
  a quinone + succinate = fumarate + a quinol [RHEA:40523]

Sub-pathway: (S)-malate from fumarate
Step 1 of 1: fumarate hydratase (EC 4.2.1.2). Genes: fumC (Sant_2005, W0HXX6)
  (S)-malate = fumarate + H2O [RHEA:12460]

Sub-pathway: oxaloacetate from (S)-malate (quinone route)
Step 1 of 1: malate dehydrogenase (quinone) (EC 1.1.5.4). Genes: mqo (Sant_1148, W0HQZ3)
  (S)-malate + a quinone = a quinol + oxaloacetate [RHEA:46012]

Sub-pathway: isocitrate from oxaloacetate
Step 1 of 2: citrate synthase (unknown stereospecificity) (EC 2.3.3.16); citrate (Si)-synthase (EC 2.3.3.1). Genes: gltA (Sant_2776, W0HZ51)
  oxaloacetate + acetyl-CoA + H2O = citrate + CoA + H(+) [RHEA:16845]
Step 2 of 2: aconitate hydratase (EC 4.2.1.3). Genes: acnA (Sant_1868, W0HXK3)
  citrate = D-threo-isocitrate [RHEA:10336]
Step 2 of 2: aconitate hydratase (EC 4.2.1.3); 2-methylisocitrate dehydratase (EC 4.2.1.99). Genes: acnB (Sant_3323, W0I1G5)
  citrate = D-threo-isocitrate [RHEA:10336]
  (2S,3R)-3-hydroxybutane-1,2,3-tricarboxylate = 2-methyl-cis-aconitate + H2O [RHEA:17941]

Not placed at a step:
Other members. Genes: sdhD (Sant_2774, W0I005), Sant_4037 (W0I3K3)
